Chromatin organisation > DNA methylation > RNA-directed DNA methylation (RdDM) pathway > non-canonical RdDM pathway
Aquilegia oxysepala, MapMan bin assignment (PLAZA 5.0)

Identifier: 12.5.1.15
Parent bin: Chromatin organisation > DNA methylation > RNA-directed DNA methylation (RdDM) pathway
Child terms with annotated genes: Chromatin organisation > DNA methylation > RNA-directed DNA methylation (RdDM) pathway > non-canonical RdDM pathway > protein factor (NERD) (2); Chromatin organisation > DNA methylation > RNA-directed DNA methylation (RdDM) pathway > non-canonical RdDM pathway > siRNA-binding factor (AGO2) (1)

Chromatin organisation > DNA methylation > RNA-directed DNA methylation (RdDM) pathway > non-canonical RdDM pathway > protein factor (NERD) (2):
Aqoxy5G01493, Aqoxy6G02384

Chromatin organisation > DNA methylation > RNA-directed DNA methylation (RdDM) pathway > non-canonical RdDM pathway > siRNA-binding factor (AGO2) (1):
Aqoxy1G01496
